Pentose phosphate pathway in Tindallia californiensis

Class: Carbohydrate degradation. Proteins placed by automatic annotation (unreviewed entries).

Sub-pathway: D-glyceraldehyde 3-phosphate and beta-D-fructose 6-phosphate from D-ribose 5-phosphate and D-xylulose 5-phosphate (non-oxidative stage)
Step 2 of 3: transaldolase (EC 2.2.1.2). Genes: tal (SAMN05192546_103229, A0A1H3LJ33)
  D-sedoheptulose 7-phosphate + D-glyceraldehyde 3-phosphate = D-erythrose 4-phosphate + beta-D-fructose 6-phosphate [RHEA:17053]
